Pathway: Glycine, serine and threonine metabolism - Flavobacterium commune
KEGG pathway fcm00260
Organism: Flavobacterium commune (Prokaryotes > Bacteria > Bacteroidota > Flavobacterium)
Derived from the reference map by orthology, which does not show that the pathway is active here.
Class: Metabolism > Amino acid metabolism

Serine is derived from 3-phospho-D-glycerate, an intermediate of glycolysis, and glycine is derived from serine. Threonine is an essential amino acid, which animals cannot synthesize. In bacteria and plants, threonine is derived from aspartate.

Threonine biosynthesis, aspartate => homoserine => threonine (module M00018, complete in this genome)
Step 1: L-Aspartate => 4-Phospho-L-aspartate. ATP + L-Aspartate <=> ADP + 4-Phospho-L-aspartate (R00480, EC 2.7.2.4). Catalysed by aspartate kinase: BIW12_08050; bifunctional aspartokinase / homoserine dehydrogenase 1: BIW12_04190, BIW12_14065.
Step 2: 4-Phospho-L-aspartate => L-Aspartate 4-semialdehyde. L-Aspartate 4-semialdehyde + Orthophosphate + NADP+ <=> 4-Phospho-L-aspartate + NADPH + H+ (R02291, EC 1.2.1.11). Catalysed by aspartate-semialdehyde dehydrogenase: BIW12_04905.
Step 3: L-Aspartate 4-semialdehyde <=> L-Homoserine. L-Homoserine + NAD+ <=> L-Aspartate 4-semialdehyde + NADH + H+ (R01773, EC 1.1.1.3). Catalysed by homoserine dehydrogenase: BIW12_09840; bifunctional aspartokinase / homoserine dehydrogenase 1: BIW12_04190, BIW12_14065. Alternatively: L-Homoserine + NADP+ <=> L-Aspartate 4-semialdehyde + NADPH + H+ (R01775, EC 1.1.1.3). Catalysed by homoserine dehydrogenase: BIW12_09840; bifunctional aspartokinase / homoserine dehydrogenase 1: BIW12_04190, BIW12_14065.
Step 4: L-Homoserine => O-Phospho-L-homoserine. ATP + L-Homoserine <=> ADP + O-Phospho-L-homoserine (R01771, EC 2.7.1.39). Catalysed by homoserine kinase: BIW12_14060.
Step 5: O-Phospho-L-homoserine => L-Threonine. O-Phospho-L-homoserine + H2O <=> L-Threonine + Orthophosphate (R01466, EC 4.2.3.1). Catalysed by threonine synthase: BIW12_14055.

Serine biosynthesis, glycerate-3P => serine (module M00020, complete in this genome)
Step 1: 3-Phospho-D-glycerate <=> 3-Phosphonooxypyruvate. 3-Phospho-D-glycerate + NAD+ <=> 3-Phosphonooxypyruvate + NADH + H+ (R01513, EC 1.1.1.95). Catalysed by D-3-phosphoglycerate dehydrogenase / 2-oxoglutarate reductase: BIW12_05935, BIW12_15545.
Step 2: 3-Phosphonooxypyruvate <=> O-Phospho-L-serine. O-Phospho-L-serine + 2-Oxoglutarate <=> 3-Phosphonooxypyruvate + L-Glutamate (R04173, EC 2.6.1.52). Catalysed by phosphoserine aminotransferase: BIW12_15540.
Step 3: O-Phospho-L-serine => L-Serine. O-Phospho-L-serine + H2O <=> L-Serine + Orthophosphate (R00582, EC 3.1.3.3). Catalysed by phosphoserine phosphatase: BIW12_08995.

Glycine cleavage system (module M00621, complete in this genome)
Step 1: Glycine + Lipoylprotein <=> [Protein]-S8-aminomethyldihydrolipoyllysine + CO2 (R03425, EC 1.4.4.2). Catalysed by glycine cleavage system P protein (glycine dehydrogenase): BIW12_03755.
Step 2: [Protein]-S8-aminomethyldihydrolipoyllysine + Tetrahydrofolate <=> Dihydrolipoylprotein + 5,10-Methylenetetrahydrofolate + Ammonia (R04125, EC 2.1.2.10). Catalysed by glycine cleavage system T protein (aminomethyltransferase): BIW12_12850.
Step 3: Dihydrolipoylprotein => Lipoylprotein. Dihydrolipoylprotein + NAD+ <=> Lipoylprotein + NADH + H+ (R03815, EC 1.8.1.4). Catalysed by dihydrolipoyl dehydrogenase: BIW12_12285, BIW12_13185.
Step 4: From the substrate of step 2: Glycine + Tetrahydrofolate => Ammonia + 5,10-Methylenetetrahydrofolate. Glycine + Tetrahydrofolate + NAD+ <=> 5,10-Methylenetetrahydrofolate + Ammonia + CO2 + NADH + H+ (R01221, EC 1.4.1.27). Catalysed by glycine cleavage system P protein (glycine dehydrogenase): BIW12_03755; dihydrolipoyl dehydrogenase: BIW12_12285, BIW12_13185; glycine cleavage system T protein (aminomethyltransferase): BIW12_12850; glycine cleavage system H protein: BIW12_08550.

Further reactions
Glycine <=> L-Serine. 5,10-Methylenetetrahydrofolate + Glycine + H2O <=> Tetrahydrofolate + L-Serine (R00945, EC 2.1.2.1). Catalysed by glycine hydroxymethyltransferase: glyA (BIW12_14975).
L-Serine => Pyruvate. L-Serine <=> Pyruvate + Ammonia (R00220, EC 4.3.1.19). Catalysed by threonine dehydratase: BIW12_10680.
L-Serine + L-Homocysteine => L-Cystathionine. L-Serine + L-Homocysteine <=> L-Cystathionine + H2O (R01290, EC 4.2.1.22). Catalysed by cystathionine beta-synthase: BIW12_12620.
L-Threonine <=> Glycine. L-Threonine <=> Glycine + Acetaldehyde (R00751, EC 4.1.2.48). Catalysed by threonine aldolase: BIW12_12605.
Glycine <=> L-2-Amino-3-oxobutanoic acid. Acetyl-CoA + Glycine <=> CoA + L-2-Amino-3-oxobutanoic acid (R00371, EC 2.3.1.29). Catalysed by glycine C-acetyltransferase: BIW12_02635.
Glycine <=> L-Allothreonine. L-Allothreonine <=> Glycine + Acetaldehyde (R06171, EC 4.1.2.48). Catalysed by threonine aldolase: BIW12_12605.
L-Threonine => 2-Oxobutanoate. L-Threonine <=> 2-Oxobutanoate + Ammonia (R00996, EC 4.3.1.19). Catalysed by threonine dehydratase: BIW12_10680.
L-Serine => L-Cysteine. L-Serine + Hydrogen sulfide <=> L-Cysteine + H2O (R00891, EC 4.2.1.22). Catalysed by cystathionine beta-synthase: BIW12_12620.
L-Serine => Phosphatidylserine. CDP-diacylglycerol + L-Serine <=> CMP + Phosphatidylserine (R01800, EC 2.7.8.8). Catalysed by CDP-diacylglycerol---serine O-phosphatidyltransferase: BIW12_03030.
L-Serine => L-Tryptophan. L-Serine + Indoleglycerol phosphate <=> L-Tryptophan + D-Glyceraldehyde 3-phosphate + H2O (R02722, EC 4.2.1.20). Catalysed by tryptophan synthase alpha chain: BIW12_01880; tryptophan synthase beta chain: BIW12_01870.
2-Phospho-D-glycerate <=> 3-Phospho-D-glycerate (R01518, EC 5.4.2.12). Catalysed by 2,3-bisphosphoglycerate-independent phosphoglycerate mutase: BIW12_09540.

Modules complete in this genome
Serine biosynthesis, glycerate-3P => serine (M00020)
Threonine biosynthesis, aspartate => homoserine => threonine (M00018)
Glycine cleavage system (M00621)
